beta-Alanine metabolism - Pedobacter steynii
KEGG pathway psty00410
Organism: Pedobacter steynii (Prokaryotes > Bacteria > Bacteroidota > Pedobacter)
Projected from a reference pathway through KEGG orthologs, so not all of it need apply to this organism.
Class: Metabolism > Metabolism of other amino acids

## Reactions
  beta-Alanine => Pantothenate. ATP + (R)-Pantoate + beta-Alanine <=> AMP + Diphosphate + Pantothenate (R02473, EC 6.3.2.1). Catalysed by pantoate--beta-alanine ligase: BFS30_10605.
  L-Aspartate => beta-Alanine. L-Aspartate <=> beta-Alanine + CO2 (R00489, EC 4.1.1.11). Catalysed by aspartate 1-decarboxylase: BFS30_10610.
  3-Aminopropanal => beta-Alanine. 3-Aminopropanal + NAD+ + H2O <=> beta-Alanine + NADH + H+ (R00904, EC 1.2.1.3). Catalysed by aldehyde dehydrogenase (NAD+): BFS30_05410.
  4-Aminobutyraldehyde => 4-Aminobutanoate. 4-Aminobutyraldehyde + NAD+ + H2O <=> 4-Aminobutanoate + NADH + H+ (R02549, EC 1.2.1.3). Catalysed by aldehyde dehydrogenase (NAD+): BFS30_05410.
